One subsystem of 1578165.6 (emmamglass/ProbioticsAndWomensHealth), a genome-scale metabolic model of Mycobacteroides saopaulense: 22 reactions and 14 genes.
The model file names no subsystems; reactions are grouped by the subsystem or pathway that their identifiers have in BiGG, VMH, KEGG or MetaCyc, so a group may be only a fragment of its pathway.
The model names genes by KEGG entries, such as toy:FO059_07865. These are probably homologs, not this organism's own genes.

1. Trichloroethanol:NAD+ oxidoreductase, EC 1.1.1.1
   Chloral hydrate + NADH + H+ <=> Trichloroethanol + H2O + NAD  (cytosol)
   Genes: toy:FO059_07865 or rpe:RPE_2019 or msao:MYCSP_10165 or mmv:MYCMA_0521 or msao:MYCSP_21255 or efa:EF0111 or mdx:BTO20_12475

2. glutathione-S-transferase, EC 2.5.1.18
   2,3-Epoxyaflatoxin B1 + GSH <=> Aflatoxin B1exo-8,9-epoxide-GSH  (cytosol)
   Genes: syr:SynRCC307_0797 or app:CAP2UW1_3233 or rbd:ALSL_1589 or azo:azo0361 or bbt:BBta_6889

3. 1,1-Dichloroethylene-Epoxide:Glutathione S-(Chloroepoxyethyl)Transferase [2-(S-Glutathionyl)Acetyl-Chloride-Forming], EC 2.5.1.18
   2,2-Dichlorooxirane + GSH <=> 2-(S-Glutathionyl)acetyl chloride + Cl- + H+  (cytosol)
   Genes: syr:SynRCC307_0797 or app:CAP2UW1_3233 or rbd:ALSL_1589 or azo:azo0361 or bbt:BBta_6889

4. Trichloroethene:Glutathione S-(1,2-Dichlorovinyl)Transferase, EC 2.5.1.18
   TCE + GSH <=> DCVG + H+ + Cl-  (cytosol)
   Genes: syr:SynRCC307_0797 or app:CAP2UW1_3233 or rbd:ALSL_1589 or azo:azo0361 or bbt:BBta_6889

5. 2-(S-Glutathionyl)Acetyl-Chloride:Glutathione 2-(S-Glutathionyl)Acetyltransferase, EC 2.5.1.18
   GSH + 2-(S-Glutathionyl)acetyl chloride <=> 2-(S-Glutathionyl)acetyl glutathione + H+ + Cl-  (cytosol)
   Genes: syr:SynRCC307_0797 or app:CAP2UW1_3233 or rbd:ALSL_1589 or azo:azo0361 or bbt:BBta_6889

6. Chloroacetyl-Chloride:Glutathione S-Chloroacetyltransferase, EC 2.5.1.18
   Chloroacetyl chloride + GSH <=> S-(2-Chloroacetyl)glutathione + H+ + Cl-  (cytosol)
   Genes: syr:SynRCC307_0797 or app:CAP2UW1_3233 or rbd:ALSL_1589 or azo:azo0361 or bbt:BBta_6889

7. 1-Nitro-5-Hydroxy-6-Glutathionyl-5,6-Dihydronaphthalene Glutathione-Lyase (Epoxide-Forming), EC 2.5.1.18
   1-Nitronaphthalene-5,6-oxide + GSH <=> 1-Nitro-5-hydroxy-6-glutathionyl-5,6-dihydronaphthalene  (cytosol)
   Genes: syr:SynRCC307_0797 or app:CAP2UW1_3233 or rbd:ALSL_1589 or azo:azo0361 or bbt:BBta_6889

8. 1-Nitro-7-Hydroxy-8-Glutathionyl-7,8-Dihydronaphthalene Glutathione-Lyase (Epoxide-Forming), EC 2.5.1.18
   1-Nitronaphthalene-7,8-oxide + GSH <=> 1-Nitro-7-hydroxy-8-glutathionyl-7,8-dihydronaphthalene  (cytosol)
   Genes: syr:SynRCC307_0797 or app:CAP2UW1_3233 or rbd:ALSL_1589 or azo:azo0361 or bbt:BBta_6889

9. 2,3-Dihydro-2-S-Glutathionyl-3-Hydroxy Bromobenzene Glutathione-Lyase (Epoxide-Forming), EC 2.5.1.18
   Bromobenzene-2,3-oxide + GSH <=> 2,3-Dihydro-2-S-glutathionyl-3-hydroxy bromobenzene  (cytosol)
   Genes: syr:SynRCC307_0797 or app:CAP2UW1_3233 or rbd:ALSL_1589 or azo:azo0361 or bbt:BBta_6889

10. 7,8-dihydro-7-hydroxy-8-S-glutathionyl-benzo[a]pyrene hydrolase, EC 2.5.1.18
   Benzo[a]pyrene-cis-7,8-dihydrodiol + GSH <=> 7,8-Dihydro-7-hydroxy-8-S-glutathionyl-benzo[a]pyrene + H2O  (cytosol)
   Genes: syr:SynRCC307_0797 or app:CAP2UW1_3233 or rbd:ALSL_1589 or azo:azo0361 or bbt:BBta_6889

11. (1S)-Hydroxy-(2S)-Glutathionyl-1,2-Dihydronaphthalene Glutathione-Lyase (Epoxide-Forming), EC 2.5.1.18
   (1S,2R)-Naphthalene epoxide + GSH <=> (1S)-Hydroxy-(2S)-glutathionyl-1,2-dihydronaphthalene  (cytosol)
   Genes: syr:SynRCC307_0797 or app:CAP2UW1_3233 or rbd:ALSL_1589 or azo:azo0361 or bbt:BBta_6889

12. S-(2,2-Dichloro-1-Hydroxy)Ethyl-Glutathione 2,2-Dichloroacetaldehyde-Lyase (Glutathione-Forming), EC 2.5.1.18
   2,2-Dichloroacetaldehyde + GSH <=> S-(2,2-Dichloro-1-hydroxy)ethyl glutathione  (cytosol)
   Genes: syr:SynRCC307_0797 or app:CAP2UW1_3233 or rbd:ALSL_1589 or azo:azo0361 or bbt:BBta_6889

13. 4,5-Dihydro-4-Hydroxy-5-S-Glutathionyl-Benzo[A]Pyrene Glutathione-Lyase (Epoxide-Forming), EC 2.5.1.18
   Benzo[a]pyrene-4,5-oxide + GSH <=> 4,5-Dihydro-4-hydroxy-5-S-glutathionyl-benzo[a]pyrene  (cytosol)
   Genes: syr:SynRCC307_0797 or app:CAP2UW1_3233 or rbd:ALSL_1589 or azo:azo0361 or bbt:BBta_6889

14. 2-Bromoacetaldehyde:Glutathione S-(Formylmethyl)Transferase, EC 2.5.1.18
   2-Bromoacetaldehyde + GSH <=> HBr + S-(Formylmethyl)glutathione + H+  (cytosol)
   Genes: syr:SynRCC307_0797 or app:CAP2UW1_3233 or rbd:ALSL_1589 or azo:azo0361 or bbt:BBta_6889

15. 1,2-Dibromoethane:Glutathione Ethylenetransferase, EC 2.5.1.18
   1,2-Dibromoethane + GSH <=> Glutathione episulfonium ion + H+ + 2 HBr  (cytosol)
   Genes: syr:SynRCC307_0797 or app:CAP2UW1_3233 or rbd:ALSL_1589 or azo:azo0361 or bbt:BBta_6889

16. (1R)-Glutathionyl-(2R)-Hydroxy-1,2-Dihydronaphthalene Glutathione-Lyase (Epoxide-Forming), EC 2.5.1.18
   GSH + (1S,2R)-Naphthalene epoxide <=> (1R)-Glutathionyl-(2R)-hydroxy-1,2-dihydronaphthalene  (cytosol)
   Genes: syr:SynRCC307_0797 or app:CAP2UW1_3233 or rbd:ALSL_1589 or azo:azo0361 or bbt:BBta_6889

17. 3,4-Dihydro-3-Hydroxy-4-S-Glutathionyl Bromobenzene Glutathione-Lyase (Epoxide-Forming), EC 2.5.1.18
   Bromobenzene-3,4-oxide + GSH <=> 3,4-Dihydro-3-hydroxy-4-S-glutathionyl bromobenzene  (cytosol)
   Genes: syr:SynRCC307_0797 or app:CAP2UW1_3233 or rbd:ALSL_1589 or azo:azo0361 or bbt:BBta_6889

18. 1-Nitro-5-Glutathionyl-6-Hydroxy-5,6-Dihydronaphthalene Glutathione-Lyase (Epoxide-Forming), EC 2.5.1.18
   GSH + 1-Nitronaphthalene-5,6-oxide <=> 1-Nitro-5-glutathionyl-6-hydroxy-5,6-dihydronaphthalene  (cytosol)
   Genes: syr:SynRCC307_0797 or app:CAP2UW1_3233 or rbd:ALSL_1589 or azo:azo0361 or bbt:BBta_6889

19. (1R)-Hydroxy-(2R)-Glutathionyl-1,2-Dihydronaphthalene Glutathione-Lyase (Epoxide-Forming), EC 2.5.1.18
   (1R,2S)-Naphthalene epoxide + GSH <=> (1R)-Hydroxy-(2R)-glutathionyl-1,2-dihydronaphthalene  (cytosol)
   Genes: syr:SynRCC307_0797 or app:CAP2UW1_3233 or rbd:ALSL_1589 or azo:azo0361 or bbt:BBta_6889

20. 1-Nitro-7-Glutathionyl-8-Hydroxy-7,8-Dihydronaphthalene Glutathione-Lyase (Epoxide-Forming), EC 2.5.1.18
   GSH + 1-Nitronaphthalene-7,8-oxide <=> 1-Nitro-7-glutathionyl-8-hydroxy-7,8-dihydronaphthalene  (cytosol)
   Genes: syr:SynRCC307_0797 or app:CAP2UW1_3233 or rbd:ALSL_1589 or azo:azo0361 or bbt:BBta_6889

21. Chloral:NAD(P)+ oxidoreductase, EC 1.2.1.5
   NAD + Chloral hydrate => Trichloroacetate + NADH + 2 H+  (cytosol)
   Genes: roa:Pd630_LPD05887

22. 1,2-Dihydronaphthalene-1,2-diol dehydrogenase, EC 1.3.1.20
   1,2-Dihydronaphthalene-1,2-diol + NADP => 1,2-Naphthalenediol + NADPH + H+  (cytosol)
   Genes: ppy:PPE_00921

Genes: toy:FO059_07865, rpe:RPE_2019, msao:MYCSP_10165, mmv:MYCMA_0521, msao:MYCSP_21255, efa:EF0111, mdx:BTO20_12475, syr:SynRCC307_0797, app:CAP2UW1_3233, rbd:ALSL_1589, azo:azo0361, bbt:BBta_6889, roa:Pd630_LPD05887, ppy:PPE_00921

Subsystem: Metabolism of xenobiotics by cytochrome P450